Organism: Dinghuibacter silviterrae. Proteins placed by automatic annotation (unreviewed entries).

Sub-pathway: L-kynurenine from L-tryptophan
Step 1 of 2: tryptophan 2,3-dioxygenase (EC 1.13.11.11). Genes: kynA (EDB95_2095, A0A4R8DS47)
  L-tryptophan + O2 = N-formyl-L-kynurenine [RHEA:24536]

Pathway: L-tryptophan degradation via kynurenine pathway (amino-acid degradation) in Dinghuibacter silviterrae.
